Organism: Magnolia biondii
Source: MapMan bin assignment (PLAZA 5.0)

Genes assigned to this bin (1):
- MBI19_g11844_MAGBIO

MapMan bin: Photosynthesis > photophosphorylation > chlororespiration > NADH dehydrogenase-like (NDH) complex > electron donor-binding subcomplex E > component NdhU
Identifier: 1.1.8.1.5.3
Parent bin: Photosynthesis > photophosphorylation > chlororespiration > NADH dehydrogenase-like (NDH) complex > electron donor-binding subcomplex E
